# Propanoate metabolism - Gaoshiqia hydrogeniformans
KEGG pathway ghy00640
Organism: Gaoshiqia hydrogeniformans (Prokaryotes > Bacteria > Bacteroidota > Gaoshiqia)
Genes are placed on KEGG's reference pathway by orthology. The organism may not use every step.
Only part of this genome's gene assignments is listed here.
Class: Metabolism > Carbohydrate metabolism

Reactions
* (S)-Methylmalonyl-CoA <=> (R)-Methylmalonyl-CoA. (R)-Methylmalonyl-CoA <=> (S)-Methylmalonyl-CoA (R02765, EC 5.1.99.1). Catalysed by methylmalonyl-CoA/ethylmalonyl-CoA epimerase: mce (ACOIT5_01410).
* Propanoyl phosphate <=> Propanoyl-CoA. Propanoyl-CoA + Orthophosphate <=> Propanoyl phosphate + CoA (R00921, EC 2.3.1.8). Catalysed by phosphate acetyltransferase: pta (ACOIT5_14275).
* Enzyme N6-(dihydrolipoyl)lysine => Enzyme N6-(lipoyl)lysine. Enzyme N6-(dihydrolipoyl)lysine + NAD+ <=> Enzyme N6-(lipoyl)lysine + NADH + H+ (R07618, EC 1.8.1.4). Catalysed by dihydrolipoyl dehydrogenase: lpdA (ACOIT5_03945), lpdA (ACOIT5_11450).
* Acetyl-CoA => Malonyl-CoA. ATP + Acetyl-CoA + HCO3- <=> ADP + Orthophosphate + Malonyl-CoA (R00742, EC 6.4.1.2). Catalysed by acetyl-CoA carboxylase, biotin carboxylase subunit: accC (ACOIT5_15760).
* Succinate <=> Succinyl-CoA. ATP + Succinate + CoA <=> ADP + Orthophosphate + Succinyl-CoA (R00405, EC 6.2.1.5). Catalysed by succinyl-CoA synthetase alpha subunit: sucD (ACOIT5_04210); succinyl-CoA synthetase beta subunit: sucC (ACOIT5_04205).
